# Cellular respiration > oxidative phosphorylation > NADH dehydrogenase complex > module N (electron input) > component NQO1

Organism: Lotus japonicus
Source: MapMan bin assignment (PLAZA 5.0)

Genes assigned to this bin (1):
- Lj6g0022289

Identifier: 2.4.1.1.1
Parent bin: Cellular respiration > oxidative phosphorylation > NADH dehydrogenase complex > module N (electron input)
